RXFP4
Organism: Macaca mulatta

Ligands in cell-cell communication lists:
- INSL5: listed by ConnectomeDB2025; inferred from the human pair; PMID 15525639
- KNG1: listed by ConnectomeDB2025; inferred from the human pair; PMID 14530218
- RLN3: listed by ConnectomeDB2025; inferred from the human pair; PMID 14522967, 15367576